# Pentose phosphate pathway - Nonomuraea gerenzanensis
KEGG pathway ngn00030
Organism: Nonomuraea gerenzanensis (Prokaryotes > Bacteria > Actinomycetota > Nonomuraea)
Genes are placed on KEGG's reference pathway by orthology. The organism may not use every step.
Only part of this genome's gene assignments is listed here.
Class: Metabolism > Carbohydrate metabolism

The pentose phosphate pathway is a process of glucose turnover that produces NADPH as reducing equivalents and pentoses as essential parts of nucleotides. There are two different phases in the pathway. One is irreversible oxidative phase in which glucose-6P is converted to ribulose-5P by oxidative decarboxylation, and NADPH is generated. The other is reversible non-oxidative phase in which phosphorylated sugars are interconverted to generate xylulose-5P, ribulose-5P, and ribose-5P. Phosphoribosyl pyrophosphate (PRPP) formed from ribose-5P is an activated compound used in the biosynthesis of histidine and purine/pyrimidine nucleotides. This pathway map also shows the Entner-Doudoroff pathway where 6-P-gluconate is dehydrated and then cleaved into pyruvate and glyceraldehyde-3P.

Pentose phosphate pathway, non-oxidative phase, fructose-6P => ribose-5P (module M00007, complete in this genome)
Step 1: D-Fructose 6-phosphate + D-Glyceraldehyde 3-phosphate <=> D-Erythrose 4-phosphate + D-Xylulose 5-phosphate. Reaction R01067.
Step 2: D-Erythrose 4-phosphate + D-Fructose 6-phosphate <=> Sedoheptulose 7-phosphate + D-Glyceraldehyde 3-phosphate. Sedoheptulose 7-phosphate + D-Glyceraldehyde 3-phosphate <=> D-Erythrose 4-phosphate + D-Fructose 6-phosphate (R08575, EC 2.2.1.2). Catalysed by transaldolase: tal (LCN96_36085).
Step 3: Sedoheptulose 7-phosphate + D-Glyceraldehyde 3-phosphate <=> D-Ribose 5-phosphate + D-Xylulose 5-phosphate. Reaction R01641.
Step 4: D-Xylulose 5-phosphate <=> D-Ribulose 5-phosphate. D-Ribulose 5-phosphate <=> D-Xylulose 5-phosphate (R01529, EC 5.1.3.1). Catalysed by ribulose-phosphate 3-epimerase: rpe (LCN96_18200).
Step 5: D-Ribulose 5-phosphate <=> D-Ribose 5-phosphate. D-Ribose 5-phosphate <=> D-Ribulose 5-phosphate (R01056, EC 5.3.1.6). Catalysed by ribose 5-phosphate isomerase B: LCN96_46300.

Entner-Doudoroff pathway, glucose-6P => glyceraldehyde-3P + pyruvate (module M00008, complete in this genome)
Step 1: beta-D-Glucose 6-phosphate => D-Glucono-1,5-lactone 6-phosphate. Reaction R02736.
Step 2: D-Glucono-1,5-lactone 6-phosphate => 6-Phospho-D-gluconate. D-Glucono-1,5-lactone 6-phosphate + H2O <=> 6-Phospho-D-gluconate (R02035, EC 3.1.1.31). Catalysed by 6-phosphogluconolactonase: pgl (LCN96_36105).
Step 3: 6-Phospho-D-gluconate => 2-Dehydro-3-deoxy-6-phospho-D-gluconate. 6-Phospho-D-gluconate <=> 2-Dehydro-3-deoxy-6-phospho-D-gluconate + H2O (R02036, EC 4.2.1.12). Catalysed by phosphogluconate dehydratase: edd (LCN96_20600).
Step 4: 2-Dehydro-3-deoxy-6-phospho-D-gluconate <=> D-Glyceraldehyde 3-phosphate + Pyruvate (R05605, EC 4.1.2.14). Catalysed by 2-dehydro-3-deoxyphosphogluconate aldolase / (4S)-4-hydroxy-2-oxoglutarate aldolase: eda (LCN96_20590), LCN96_26250, LCN96_32000.

Pentose phosphate pathway (Pentose phosphate cycle) (module M00004, partly present)
Step 1: beta-D-Glucose 6-phosphate => D-Glucono-1,5-lactone 6-phosphate. Reaction R02736 or R10907.
Step 2: D-Glucono-1,5-lactone 6-phosphate => 6-Phospho-D-gluconate. Reaction R02035 (pgl), as in step 2 of module M00008.
Step 3: 6-Phospho-D-gluconate => D-Ribulose 5-phosphate. 6-Phospho-D-gluconate + NADP+ <=> D-Ribulose 5-phosphate + CO2 + NADPH + H+ (R01528, EC 1.1.1.44). Catalysed by 6-phosphogluconate dehydrogenase: gnd (LCN96_00015), gndA (LCN96_22320). Alternatively: 6-Phospho-D-gluconate + NAD+ <=> D-Ribulose 5-phosphate + CO2 + NADH + H+ (R10221, EC 1.1.1.343). Catalysed by 6-phosphogluconate dehydrogenase: gnd, gndA.
Step 4: D-Ribulose 5-phosphate <=> D-Xylulose 5-phosphate. Reaction R01529 (rpe), as in step 4 of module M00007.
Step 5: From the product of step 3: D-Ribulose 5-phosphate <=> D-Ribose 5-phosphate. Reaction R01056 (LCN96_46300), as in step 5 of module M00007.
Step 6: D-Ribose 5-phosphate + D-Xylulose 5-phosphate <=> Sedoheptulose 7-phosphate + D-Glyceraldehyde 3-phosphate. Reaction R01641.
Step 7: Sedoheptulose 7-phosphate + D-Glyceraldehyde 3-phosphate <=> D-Erythrose 4-phosphate + D-Fructose 6-phosphate. Reaction R08575 (tal), as in step 2 of module M00007.
Step 8: D-Erythrose 4-phosphate + D-Xylulose 5-phosphate <=> D-Fructose 6-phosphate + D-Glyceraldehyde 3-phosphate. Reaction R01067.
Step 9: D-Fructose 6-phosphate <=> alpha-D-Glucose 6-phosphate. Reaction R13199.
Step 10: alpha-D-Glucose 6-phosphate <=> beta-D-Glucose 6-phosphate. Reaction R02739.

Formaldehyde assimilation, ribulose monophosphate pathway (module M00345, partly present)
Step 1: D-Ribulose 5-phosphate + Formaldehyde <=> D-arabino-Hex-3-ulose 6-phosphate. Reaction R05338.
Step 2: D-arabino-Hex-3-ulose 6-phosphate <=> D-Fructose 6-phosphate. Reaction R05339.
Step 3: D-Fructose 6-phosphate => D-Fructose 1,6-bisphosphate. ATP + D-Fructose 6-phosphate <=> ADP + D-Fructose 1,6-bisphosphate (R00756, EC 2.7.1.11). Catalysed by ATP-dependent phosphofructokinase / diphosphate-dependent phosphofructokinase: LCN96_17845.
Step 4: D-Fructose 1,6-bisphosphate <=> D-Glyceraldehyde 3-phosphate. D-Fructose 1,6-bisphosphate <=> Glycerone phosphate + D-Glyceraldehyde 3-phosphate (R01068, EC 4.1.2.13). Catalysed by fructose-bisphosphate aldolase, class II: fbaA (LCN96_01365), LCN96_05075.

Further reactions
- D-Fructose 6-phosphate <=> D-Fructose 1,6-bisphosphate. Diphosphate + D-Fructose 6-phosphate <=> Orthophosphate + D-Fructose 1,6-bisphosphate (R00764, EC 2.7.1.90). Catalysed by ATP-dependent phosphofructokinase / diphosphate-dependent phosphofructokinase: LCN96_17845.
- D-Fructose 1,6-bisphosphate => D-Fructose 6-phosphate. D-Fructose 1,6-bisphosphate + H2O <=> D-Fructose 6-phosphate + Orthophosphate (R00762, EC 3.1.3.11). Catalysed by fructose-1,6-bisphosphatase II: glpX (LCN96_49980).
- D-Ribose <=> D-Ribose 5-phosphate. ATP + D-Ribose <=> ADP + D-Ribose 5-phosphate (R01051, EC 2.7.1.15). Catalysed by ribokinase: rbsK (LCN96_38020).
- alpha-D-Ribose 1-phosphate <=> D-Ribose 5-phosphate (R01057, EC 5.4.2.2). Catalysed by phosphoglucomutase: pgm (LCN96_37050).
- 2-Deoxy-D-ribose 5-phosphate <=> D-Glyceraldehyde 3-phosphate. 2-Deoxy-D-ribose 5-phosphate <=> D-Glyceraldehyde 3-phosphate + Acetaldehyde (R01066, EC 4.1.2.4). Catalysed by deoxyribose-phosphate aldolase: deoC (LCN96_03130).
- Deoxyribose <=> 2-Deoxy-D-ribose 5-phosphate. 2-Deoxy-D-ribose 5-phosphate + ADP <=> Deoxyribose + ATP (R02750, EC 2.7.1.15). Catalysed by ribokinase: rbsK.

Modules complete in this genome
- Pentose phosphate pathway, non-oxidative phase, fructose-6P => ribose-5P (M00007)
- Entner-Doudoroff pathway, glucose-6P => glyceraldehyde-3P + pyruvate (M00008)
